Ubiquinone and other terpenoid-quinone biosynthesis in Streptococcus macedonicus ACA DC 198
Subsystem of AGORA2 Streptococcus macedonicus ACA DC 198, a genome-scale metabolic model of Streptococcus macedonicus ACA DC 198, version 2.01. It holds 13 reactions.

1. Chorismate pyruvate lyase (CHRPL), EC 4.1.3.40
   chorismate => 4-hydroxybenzoate + Pyruvate  (cytosol)

2. Hydroxybenzoate octaprenyltransferase (HBZOPT), EC 2.5.1.39
   4-hydroxybenzoate + all-trans-Octaprenyl diphosphate => 3-Octaprenyl-4-hydroxybenzoate + Diphosphate  (cytosol)

3. Octaprenyl-hydroxybenzoate decarboxylase (OPHBDC), EC 4.1.1.-
   3-Octaprenyl-4-hydroxybenzoate + H+ => 2-Octaprenylphenol + CO2  (cytosol)

4. 2-Octaprenylphenol hydroxylase (anaerobic) (OPHHX3)
   2-Octaprenylphenol + 2 ATP + 3 H2O + NAD+ => 2-Octaprenyl-6-hydroxyphenol + 2 ADP + 3 H+ + NADH + 2 phosphate  (cytosol)

5. 2-octaprenyl-6-hydroxyphenol methylase (OHPHM), EC 2.1.1.222, 2.1.1.64
   2-Octaprenyl-6-hydroxyphenol + S-Adenosyl-L-methionine => 2-Octaprenyl-6-methoxyphenol + S-Adenosyl-L-homocysteine + H+  (cytosol)

6. 2-octaprenyl-6-methoxyphenol hydroxylase (anaerobic) (OMPHHX3), EC 1.14.13.-
   2-Octaprenyl-6-methoxyphenol + 2 ATP + 3 H2O + NAD+ => 2-Octaprenyl-6-methoxy-1,4-benzoquinol + 2 ADP + 3 H+ + NADH + 2 phosphate  (cytosol)

7. 2-Octaprenyl-6-methoxy-benzoquinol methylase (OMBZLM), EC 2.1.1.201
   2-Octaprenyl-6-methoxy-1,4-benzoquinol + S-Adenosyl-L-methionine => 2-Octaprenyl-3-methyl-6-methoxy- 1,4-benzoquinol + S-Adenosyl-L-homocysteine + H+  (cytosol)

8. 2-Octaprenyl-3-methyl-6-methoxy-1,4-benzoquinol hydroxylase (anaerobic) (OMMBLHX3), EC 1.14.13.-
   2-Octaprenyl-3-methyl-6-methoxy- 1,4-benzoquinol + 2 ATP + 3 H2O + NAD+ => 2-Octaprenyl-3-methyl-5-hydroxy-6-methoxy-1,4-benzoquinol + 2 ADP + 3 H+ + NADH + 2 phosphate  (cytosol)

9. 3-Dimethylubiquinonol 3-methyltransferase (DMQMT), EC 2.1.1.64
   2-Octaprenyl-3-methyl-5-hydroxy-6-methoxy-1,4-benzoquinol + S-Adenosyl-L-methionine => S-Adenosyl-L-homocysteine + H+ + Ubiquinol-8  (cytosol)

10. S-adenosylmethione:2-demthylmenaquinone methyltransferase (menaquinone 7), reversed (AMMQT7rev), EC 2.1.1.163
   S-Adenosyl-L-homocysteine + H+ + Menaquinone 7 => 2-Demethylmenaquinone 7 + S-Adenosyl-L-methionine  (cytosol)

11. 1,4-dihydroxy-2-naphthoate polyprenyltransferase (DHNAOT7), EC 2.5.1.74
   2-Demethylmenaquinone 7 + CO2 + NADH + Diphosphate => 1,4-Dihydroxy-2-naphthoate + all-trans-Heptaprenyl diphosphate + NAD+  (cytosol)

12. 1,4-dihydroxy-2-naphthoate octaprenyltransferase (DHNAOT4), EC 2.5.1.74
   1,4-Dihydroxy-2-naphthoate + H+ + all-trans-Octaprenyl diphosphate => 2-Demethylmenaquinol 8 + CO2 + Diphosphate  (cytosol)

13. S-adenosylmethione:2-demthylmenaquinole methyltransferase (menaquinone 8) (AMMQLT8), EC 2.1.1.163
   2-Demethylmenaquinol 8 + S-Adenosyl-L-methionine => S-Adenosyl-L-homocysteine + H+ + Menaquinol 8  (cytosol)